# Ascorbate and aldarate metabolism - Gordonia jinghuaiqii
KEGG pathway gji00053
Organism: Gordonia jinghuaiqii (Prokaryotes > Bacteria > Actinomycetota > Gordonia)
Derived from the reference map by orthology, which does not show that the pathway is active here.
Class: Metabolism > Carbohydrate metabolism

Reactions:
UDP-glucose => UDP-glucuronate. UDP-glucose + H2O + 2 NAD+ <=> UDP-glucuronate + 2 NADH + 2 H+ (R00286, EC 1.1.1.22). Catalysed by UDPglucose 6-dehydrogenase: H1R19_20720.
D-Glucuronolactone <=> D-Glucarate. D-Glucuronolactone + NAD+ + 2 H2O <=> D-Glucarate + NADH + H+ (R02957, EC 1.2.1.3). Catalysed by aldehyde dehydrogenase (NAD+): H1R19_00420, H1R19_02850, H1R19_03215, H1R19_04230, H1R19_06275, H1R19_06635, H1R19_07780, H1R19_18165, H1R19_18245, H1R19_19945, H1R19_21120.
2,5-Dioxopentanoate <=> 2-Oxoglutarate. 2,5-Dioxopentanoate + NADP+ + H2O <=> 2-Oxoglutarate + NADPH + H+ (R00264, EC 1.2.1.3). Catalysed by aldehyde dehydrogenase (NAD+): H1R19_00420, H1R19_02850, H1R19_03215, H1R19_04230, H1R19_06275, H1R19_06635, H1R19_07780, H1R19_18165, H1R19_18245, H1R19_19945, H1R19_21120.
